Photobacterium_phosphoreum_MAG_02_testmultiplegenomes (TheMEMOLab/SalmonMicrobialGenomeAtlas_SMGA): Biotin metabolism
Organism: Photobacterium phosphoreum
7 reactions and 8 genes.
The model file names no subsystems; reactions are grouped by the subsystem or pathway that their identifiers have in BiGG, VMH, KEGG or MetaCyc, so a group may be only a fragment of its pathway.

1. 6 Carboxyhexanoyl CoA L alanine C carboxyhexanoyltransferase decarboxylating (R_rxn02297), EC 2.3.1.47
   H+ + L-Alanine + Pimeloyl-CoA => CO2 + Coenzyme A + 8-Amino-7-oxononanoate  (cytosol)
   Genes: Photobacterium_phosphoreum_MAG_02__testmultiplegenomes.RAST.CDS.1014

2. S Adenosyl L methionine 8 amino 7 oxononanoate aminotransferase (R_rxn02312), EC 2.6.1.62
   S-Adenosyl-L-methionine + 8-Amino-7-oxononanoate <=> S-Adenosyl-4-methylthio-2-oxobutanoate + 7,8-Diaminononanoate  (cytosol)
   Genes: Photobacterium_phosphoreum_MAG_02__testmultiplegenomes.RAST.CDS.2949

3. 7 8 Diaminononanoate carbon dioxide cyclo ligase (R_rxn02277), EC 6.3.3.3
   ATP + CO2 + 7,8-Diaminononanoate => 3 H+ + ADP + Phosphate + Dethiobiotin  (cytosol)
   Genes: Photobacterium_phosphoreum_MAG_02__testmultiplegenomes.RAST.CDS.1012

4. Biotin sulfoxide reductase (R_rxn08179)
   H+ + Nicotinamide adenine dinucleotide phosphate - reduced + D-biotin d-sulfoxide => H2O + Nicotinamide adenine dinucleotide phosphate + Biotin  (cytosol)
   Genes: Photobacterium_phosphoreum_MAG_02__testmultiplegenomes.RAST.CDS.4318 or Photobacterium_phosphoreum_MAG_02__testmultiplegenomes.RAST.CDS.1059 or Photobacterium_phosphoreum_MAG_02__testmultiplegenomes.RAST.CDS.2951

5. biotin CoA ligase AMP forming (R_rxn00792), EC 6.2.1.11, 6.3.4.10, 6.3.4.11
   ATP + Biotin => Diphosphate + Biotinyl 5 AMP  (cytosol)
   Genes: Photobacterium_phosphoreum_MAG_02__testmultiplegenomes.RAST.CDS.1427

6. Biotinyl 5 AMP apo carboxylase ligase AMP forming (R_rxn06864), EC 6.3.4.10, 6.3.4.11, 6.3.4.15
   Biotinyl 5 AMP + Apocarboxylase (Lys residue) <=> H+ + AMP + Holocarboxylase (biotin covalent bound to Lys residue of apoC)  (cytosol)
   Genes: Photobacterium_phosphoreum_MAG_02__testmultiplegenomes.RAST.CDS.1427

7. pimelyl acyl carrier protein methyl ester hydrolase (R_rxn16573), EC 3.1.1.85
   H2O + O-[S-(6-methoxycarbonylhexanoyl)pantetheine-4'-phosphoryl]-L-serine(1-) residue <=> Methanol + 7-Hydroxy-7-oxoheptanoyl-[acyl-carrier protein]  (cytosol)
   Genes: Photobacterium_phosphoreum_MAG_02__testmultiplegenomes.RAST.CDS.721

Genes: Photobacterium_phosphoreum_MAG_02__testmultiplegenomes.RAST.CDS.1427, Photobacterium_phosphoreum_MAG_02__testmultiplegenomes.RAST.CDS.1012, Photobacterium_phosphoreum_MAG_02__testmultiplegenomes.RAST.CDS.1014, Photobacterium_phosphoreum_MAG_02__testmultiplegenomes.RAST.CDS.2949, Photobacterium_phosphoreum_MAG_02__testmultiplegenomes.RAST.CDS.4318, Photobacterium_phosphoreum_MAG_02__testmultiplegenomes.RAST.CDS.1059, Photobacterium_phosphoreum_MAG_02__testmultiplegenomes.RAST.CDS.2951, Photobacterium_phosphoreum_MAG_02__testmultiplegenomes.RAST.CDS.721